Organism: Capsella grandiflora
Source: PlantRegMap
Method: promoter scan with the factor's binding motif, no further support

Genes with the motif in their promoter (144):
Cagra.0001s0017, Cagra.0004s0001, Cagra.0007s0007, Cagra.0084s0020, Cagra.0090s0017, Cagra.0096s0030, Cagra.0104s0020, Cagra.0133s0006, Cagra.0154s0031, Cagra.0182s0003, Cagra.0248s0094, Cagra.0334s0012, Cagra.0334s0021, Cagra.0402s0056, Cagra.0417s0002, Cagra.0430s0034, Cagra.0430s0042, Cagra.0430s0058, Cagra.0430s0059, Cagra.0450s0018, Cagra.0483s0072, Cagra.0542s0009, Cagra.0549s0001, Cagra.0551s0011, Cagra.0551s0042,
Cagra.0562s0015, Cagra.0596s0046, Cagra.0596s0047, Cagra.0666s0009, Cagra.0690s0013, Cagra.0698s0014, Cagra.0824s0046, Cagra.0834s0014, Cagra.0834s0054, Cagra.0891s0022, Cagra.0897s0027, Cagra.0917s0032, Cagra.0993s0080, Cagra.10304s0025, Cagra.1062s0056, Cagra.11327s0004, Cagra.11386s0001, Cagra.11905s0001, Cagra.1194s0049, Cagra.1216s0003, Cagra.12556s0001, Cagra.1372s0002, Cagra.1390s0019, Cagra.1398s0011, Cagra.14303s0001,
Cagra.15036s0025, Cagra.1517s0035, Cagra.1561s0026, Cagra.1561s0030, Cagra.1629s0074, Cagra.1642s0027, Cagra.1664s0001, Cagra.1671s0025, Cagra.1671s0160, Cagra.1671s0376, Cagra.1686s0001, Cagra.1696s0050, Cagra.17186s0001, Cagra.17186s0002, Cagra.1725s0005, Cagra.19084s0001, Cagra.19193s0001, Cagra.1961s0001, Cagra.1961s0088, Cagra.1968s0147, Cagra.1968s0151, Cagra.1995s0002, Cagra.2007s0041, Cagra.20130s0001, Cagra.2021s0003,
Cagra.20387s0001, Cagra.2104s0023, Cagra.2117s0013, Cagra.2117s0023, Cagra.2171s0009, Cagra.2178s0002, Cagra.2179s0031, Cagra.2238s0020, Cagra.2238s0094, Cagra.23492s0001, Cagra.2381s0006, Cagra.2515s0039, Cagra.2515s0040, Cagra.2623s0006, Cagra.27435s0001, Cagra.2848s0040, Cagra.2848s0073, Cagra.2905s0005, Cagra.2961s0005, Cagra.2961s0006, Cagra.2961s0018, Cagra.2961s0025, Cagra.2991s0005, Cagra.2991s0029, Cagra.3285s0008,
Cagra.3356s0060, Cagra.3373s0038, Cagra.3373s0048, Cagra.3418s0012, Cagra.3501s0046, Cagra.3501s0047, Cagra.3517s0055, Cagra.3631s0012, Cagra.3992s0001, Cagra.4082s0031, Cagra.4169s0010, Cagra.4290s0013, Cagra.4348s0009, Cagra.4395s0017, Cagra.4395s0061, Cagra.4395s0130, Cagra.4395s0152, Cagra.4395s0193, Cagra.4395s0194, Cagra.4396s0040, Cagra.4396s0041, Cagra.4586s0009, Cagra.4849s0014, Cagra.5069s0001, Cagra.5557s0007,
Cagra.5588s0017, Cagra.5647s0020, Cagra.5864s0003, Cagra.6019s0004, Cagra.6152s0001, Cagra.6152s0002, Cagra.6170s0010, Cagra.6170s0011, Cagra.6254s0027, Cagra.6304s0003, Cagra.6307s0004, Cagra.6456s0004, Cagra.6943s0029, Cagra.7275s0001, Cagra.7974s0002, Cagra.8563s0002, Cagra.9172s0001, Cagra.9356s0001, Cagra.9944s0002

Regulon: Cagra.2935s0020 targets
